Organism: Gryllotalpicola protaetiae. Proteins placed by automatic annotation (unreviewed entries).

Other members. Genes: lspA (D7I44_15330, A0A387C4F5)

Pathway: lipoprotein biosynthesis (signal peptide cleavage) (protein modification) in Gryllotalpicola protaetiae.
